Organism: Hyphomonas chukchiensis. Proteins placed by automatic annotation (unreviewed entries).

Member: apolipoprotein N-acyltransferase (EC 2.3.1.269). Genes: lnt (HY30_02210, A0A062UTP5)
  N-terminal S-1,2-diacyl-sn-glyceryl-L-cysteinyl-[lipoprotein] + a glycerophospholipid = N-acyl-S-1,2-diacyl-sn-glyceryl-L-cysteinyl-[lipoprotein] + a 2-acyl-sn-glycero-3-phospholipid + H(+) [RHEA:48228]

Pathway: lipoprotein biosynthesis (N-acyl transfer) (protein modification) in Hyphomonas chukchiensis.
